L-leucine biosynthesis in Postia placenta MAD-698-R-SB12

Class: Amino-acid biosynthesis. Proteins placed by automatic annotation (unreviewed entries).

Sub-pathway: L-leucine from 3-methyl-2-oxobutanoate
Step 2 of 4: 3-isopropylmalate dehydratase (EC 4.2.1.33). Genes: POSPLADRAFT_1171611 (A0A1X6MWA9)
  (2R,3S)-3-isopropylmalate = (2S)-2-isopropylmalate [RHEA:32287]
Step 3 of 4: 3-isopropylmalate dehydrogenase (EC 1.1.1.85). Genes: POSPLADRAFT_1048765 (A0A1X6MSU1)
  (2R,3S)-3-isopropylmalate + NAD(+) = 4-methyl-2-oxopentanoate + CO2 + NADH [RHEA:32271]
